One subsystem of EMBL GEMs Bordetella avium 197N, a genome-scale metabolic model of Bordetella avium 197N: 12 reactions and 14 genes.
The model file names no subsystems; reactions are grouped by the subsystem or pathway that their identifiers have in BiGG, VMH, KEGG or MetaCyc, so a group may be only a fragment of its pathway.

reaction | equation | compartment | EC | gene rule | PMID
Dihydrofolate reductase | 7,8-Dihydrofolate + Nicotinamide adenine dinucleotide phosphate <=> Nicotinamide adenine dinucleotide phosphate - reduced + Folate | cytosol | - | WP_039051423.1 | -
Glycolaldehyde dehydrogenase | Glycolaldehyde + H2O + Nicotinamide adenine dinucleotide => Glycolate + 2 H+ + Nicotinamide adenine dinucleotide - reduced | cytosol | 1.2.1.21 | WP_012417576.1 | -
2-amino-4-hydroxy-6-hydroxymethyldihydropteridine diphosphokinase | ATP + 2 Amino 4 hydroxy 6 hydroxymethyl 7 8 dihydropteridine => AMP + H+ + 2 Amino 4 hydroxy 6 hydroxymethyl 7 8 dihydropteridine diphosphate | cytosol | - | WP_012416415.1 | -
Dihydropteroate synthase | 4-Aminobenzoate + 2 Amino 4 hydroxy 6 hydroxymethyl 7 8 dihydropteridine diphosphate => Dihydropteroate + Diphosphate | cytosol | 2.5.1.15 | folP [WP_012416622_1] | -
Aminomethyltransferase | 5-Formyltetrahydrofolate + H+ => H2O + 5,10-Methenyltetrahydrofolate | cytosol | 2.1.2.10 | WP_012415871.1 | -
Methenyltetrahydrofolate cyclohydrolase | H2O + 5,10-Methenyltetrahydrofolate <=> 10-Formyltetrahydrofolate + H+ | cytosol | 3.5.4.9 | WP_012417329.1 | -
Formyltetrahydrofolate deformylase | 10-Formyltetrahydrofolate + H2O => Formate + H+ + 5,6,7,8-Tetrahydrofolate | cytosol | 3.5.1.10 | purU [WP_012418460_1] | -
Glycine Cleavage System | Glycine + Nicotinamide adenine dinucleotide + 5,6,7,8-Tetrahydrofolate => CO2 + 5,10-Methylenetetrahydrofolate + Nicotinamide adenine dinucleotide - reduced + Ammonium | cytosol | 2.1.2.10 | (gcvT [WP_012416187_1] and gcvH [WP_012416188_1] and WP_012416189.1 and WP_012416887.1) or (gcvT [WP_012416187_1] and gcvH [WP_012416188_1] and WP_012416189.1 and WP_012417334.1) | -
Methylenetetrahydrofolate dehydrogenase (NADP) | 5,10-Methylenetetrahydrofolate + Nicotinamide adenine dinucleotide phosphate <=> 5,10-Methenyltetrahydrofolate + Nicotinamide adenine dinucleotide phosphate - reduced | cytosol | 1.5.1.5 | WP_012417329.1 | -
Tetrahydrofolate aminomethyltransferase | H2O + 5,10-Methenyltetrahydrofolate => 5-Formyltetrahydrofolate + H+ | cytosol | 2.1.2.10 | glyA [WP_012418600_1] | -
5-Formyltetrahydrofolate | 5-Formyltetrahydrofolate + L-Glutamate + H+ => 5,6,7,8-Tetrahydrofolate + N-Formyl-L-glutamate | cytosol | 2.1.2.5 | - | -
5 10 methylenetetrahydrofolatereductase  NADPH | 2 H+ + 5,10-Methylenetetrahydrofolate + Nicotinamide adenine dinucleotide phosphate - reduced => 5-Methyltetrahydrofolate + Nicotinamide adenine dinucleotide phosphate | cytosol | 1.5.1.20 | metF [WP_012415867_1] | -

Subsystem: Folate Metabolism